# Biosynthesis of various plant secondary metabolites - Aliarcobacter trophiarum
KEGG pathway atp00999
Organism: Aliarcobacter trophiarum (Prokaryotes > Bacteria > Campylobacterota > Aliarcobacter)
Projected from a reference pathway through KEGG orthologs, so not all of it need apply to this organism.
Class: Metabolism > Biosynthesis of other secondary metabolites

[Reactions]
  L-Methionine => S-Adenosyl-L-methionine. Orthophosphate + Diphosphate + S-Adenosyl-L-methionine <=> ATP + L-Methionine + H2O (R00177, EC 2.5.1.6). Catalysed by S-adenosylmethionine synthetase: metK (ATR_1534).
  3-Dehydroshikimate => 3,5-Dehydroshikimate. 3-Dehydroshikimate + NADP+ <=> 3,5-Dehydroshikimate + NADPH + H+ (R12885, EC 1.1.1.25). Catalysed by shikimate dehydrogenase: aroE (ATR_1236).
